MapMan bin: Protein translocation > chloroplast > inner envelope TIC translocation system > redox regulon complex > component Tic62
Species: Lotus japonicus
Database: MapMan bin assignment (MapMan store resource 543)
Identifier: 23.1.3.5.3
Parent bin: Protein translocation > chloroplast > inner envelope TIC translocation system > redox regulon complex

Genes assigned to this bin (1):
- lotjagi3g1v0505300
